A KEGG organism pathway
Organism: Geotalea daltonii (Prokaryotes > Bacteria > Thermodesulfobacteriota > Geotalea)
Projected from a reference pathway through KEGG orthologs, so not all of it need apply to this organism.

Reaction sequence 1
(1) L-Aspartate => 4-Phospho-L-aspartate. ATP + L-Aspartate <=> ADP + 4-Phospho-L-aspartate (R00480, EC 2.7.2.4). Catalysed by aspartate kinase: Geob_2939.
(2) 4-Phospho-L-aspartate => L-Aspartate 4-semialdehyde. L-Aspartate 4-semialdehyde + Orthophosphate + NADP+ <=> 4-Phospho-L-aspartate + NADPH + H+ (R02291, EC 1.2.1.11). Catalysed by aspartate-semialdehyde dehydrogenase: asd-1 (Geob_3651), asd-2 (Geob_3652).
(3) L-Aspartate 4-semialdehyde => (2S,4S)-4-Hydroxy-2,3,4,5-tetrahydrodipicolinate. L-Aspartate 4-semialdehyde + Pyruvate <=> (2S,4S)-4-Hydroxy-2,3,4,5-tetrahydrodipicolinate + H2O (R10147, EC 4.3.3.7). Catalysed by 4-hydroxy-tetrahydrodipicolinate synthase: dapA (Geob_1130).
(4) (2S,4S)-4-Hydroxy-2,3,4,5-tetrahydrodipicolinate => 2,3,4,5-Tetrahydrodipicolinate. 2,3,4,5-Tetrahydrodipicolinate + NAD+ + H2O <=> (2S,4S)-4-Hydroxy-2,3,4,5-tetrahydrodipicolinate + NADH + H+ (R04198, EC 1.17.1.8). Catalysed by 4-hydroxy-tetrahydrodipicolinate reductase: dapB (Geob_1131). Alternatively: 2,3,4,5-Tetrahydrodipicolinate + NADP+ + H2O <=> (2S,4S)-4-Hydroxy-2,3,4,5-tetrahydrodipicolinate + NADPH + H+ (R04199, EC 1.17.1.8). Catalysed by 4-hydroxy-tetrahydrodipicolinate reductase: dapB.
(5) 2,3,4,5-Tetrahydrodipicolinate <=> LL-2,6-Diaminoheptanedioate. LL-2,6-Diaminoheptanedioate + 2-Oxoglutarate <=> 2,3,4,5-Tetrahydrodipicolinate + L-Glutamate + H2O (R07613, EC 2.6.1.83). Catalysed by LL-diaminopimelate aminotransferase: dapL (Geob_1134).
(6) LL-2,6-Diaminoheptanedioate <=> meso-2,6-Diaminoheptanedioate (R02735, EC 5.1.1.7). Catalysed by diaminopimelate epimerase: dapF (Geob_1399).
(7) meso-2,6-Diaminoheptanedioate => L-Lysine. meso-2,6-Diaminoheptanedioate <=> L-Lysine + CO2 (R00451, EC 4.1.1.20). Catalysed by diaminopimelate decarboxylase: lysA-1 (Geob_1129), lysA-2 (Geob_1143).

Further reactions
* N-Succinyl-2-L-amino-6-oxoheptanedioate <=> N-Succinyl-LL-2,6-diaminoheptanedioate. N-Succinyl-LL-2,6-diaminoheptanedioate + 2-Oxoglutarate <=> N-Succinyl-2-L-amino-6-oxoheptanedioate + L-Glutamate (R04475, EC 2.6.1.17). Catalysed by acetylornithine/N-succinyldiaminopimelate aminotransferase: argD (Geob_1122).
* meso-2,6-Diaminoheptanedioate => UDP-N-acetylmuramoyl-L-alanyl-gamma-D-glutamyl-meso-2,6-diaminopimelate. ATP + UDP-N-acetylmuramoyl-L-alanyl-D-glutamate + meso-2,6-Diaminoheptanedioate <=> ADP + Orthophosphate + UDP-N-acetylmuramoyl-L-alanyl-gamma-D-glutamyl-meso-2,6-diaminopimelate (R02788, EC 6.3.2.13). Catalysed by UDP-N-acetylmuramoyl-L-alanyl-D-glutamate--2,6-diaminopimelate ligase: murE (Geob_0775).
* UDP-N-acetylmuramoyl-L-alanyl-gamma-D-glutamyl-meso-2,6-diaminopimelate => UDP-N-acetylmuramoyl-L-alanyl-D-glutamyl-6-carboxy-L-lysyl-D-alanyl-D-alanine. ATP + UDP-N-acetylmuramoyl-L-alanyl-gamma-D-glutamyl-meso-2,6-diaminopimelate + D-Alanyl-D-alanine <=> ADP + Orthophosphate + UDP-N-acetylmuramoyl-L-alanyl-D-glutamyl-6-carboxy-L-lysyl-D-alanyl-D-alanine (R04617, EC 6.3.2.10). Catalysed by UDP-N-acetylmuramoyl-tripeptide--D-alanyl-D-alanine ligase: murF (Geob_0776).
* L-Homoserine <=> L-Aspartate 4-semialdehyde. L-Homoserine + NAD+ <=> L-Aspartate 4-semialdehyde + NADH + H+ (R01773, EC 1.1.1.3). Catalysed by homoserine dehydrogenase: hom (Geob_2680).
* L-Homoserine <=> L-Aspartate 4-semialdehyde. L-Homoserine + NADP+ <=> L-Aspartate 4-semialdehyde + NADPH + H+ (R01775, EC 1.1.1.3). Catalysed by homoserine dehydrogenase: hom.

Compounds on the reference map, across all species
Acetyl-CoA; 2-Oxoglutarate; L-Lysine; L-Aspartate; L-Homoserine; 2-Oxoadipate; L-Aspartate 4-semialdehyde; N6-(L-1,3-Dicarboxypropyl)-L-lysine; LL-2,6-Diaminoheptanedioate; meso-2,6-Diaminoheptanedioate; L-2-Aminoadipate; (R)-2-Hydroxybutane-1,2,4-tricarboxylate; 4-Phospho-L-aspartate; L-2-Amino-6-oxoheptanedioate; 2,3,4,5-Tetrahydrodipicolinate; (Z)-But-1-ene-1,2,4-tricarboxylate; L-2-Aminoadipate 6-semialdehyde; N6-Acetyl-LL-2,6-diaminoheptanedioate; N-Succinyl-LL-2,6-diaminoheptanedioate; N-Succinyl-2-L-amino-6-oxoheptanedioate; UDP-N-acetylmuramoyl-L-alanyl-gamma-D-glutamyl-meso-2,6-diaminopimelate; UDP-N-acetylmuramoyl-L-alanyl-D-glutamyl-6-carboxy-L-lysyl-D-alanyl-D-alanine; alpha-Aminoadipoyl-S-acyl enzyme; N-Acetyl-L-2-amino-6-oxopimelate; L-2-Aminoadipate adenylate; Homoisocitrate; L-Pyrrolysine; LysW-gamma-L-alpha-aminoadipate; LysW-gamma-L-alpha-aminoadipyl 6-phosphate; LysW-gamma-L-alpha-aminoadipate 6-semialdehyde; LysW-gamma-L-lysine; (2S,4S)-4-Hydroxy-2,3,4,5-tetrahydrodipicolinate; (2R,3R)-3-Methylornithine; (2R,3R)-3-Methylornithinyl-N6-lysine; (2R,3R)-3-Methylglutamyl-5-semialdehyde-N6-lysine

Name of this pathway: Lysine biosynthesis - Geotalea daltonii
KEGG pathway geo00300
Class: Metabolism > Amino acid metabolism

Modules complete in this genome
* Lysine biosynthesis, DAP aminotransferase pathway, aspartate => lysine (M00527)

Related pathways
* Glycolysis / Gluconeogenesis; Citrate cycle (TCA cycle); Alanine, aspartate and glutamate metabolism; Glycine, serine and threonine metabolism; Lysine degradation; Peptidoglycan biosynthesis; Pyruvate metabolism
